Photobacterium_phosphoreum_S39_bc34_testmultiplegenomes (TheMEMOLab/SalmonMicrobialGenomeAtlas_SMGA): Sulfur metabolism
Organism: Photobacterium phosphoreum
3 reactions and 8 genes.
The model file names no subsystems; reactions are grouped by the subsystem or pathway that their identifiers have in BiGG, VMH, KEGG or MetaCyc, so a group may be only a fragment of its pathway.

- Thiosulfate + Hydrogen cyanide <=> H+ + Sulfite + Thiocyanate in the cytosol. thiosulfate cyanide sulfurtranserase (EC 2.8.1.1), encoded by (Photobacterium_phosphoreum_S39_bc34__testmultiplegenomes.RAST.CDS.2887 or Photobacterium_phosphoreum_S39_bc34__testmultiplegenomes.RAST.CDS.545) or Photobacterium_phosphoreum_S39_bc34__testmultiplegenomes.RAST.CDS.1946.
- 3 H+ + 3 NADPH + Sulfite => 3 H2O + 3 NADP+ + Hydrogen sulfide in the cytosol. hydrogen sulfide NADP plus oxidoreductase (EC 1.8.1.2, 1.8.2.2), encoded by Photobacterium_phosphoreum_S39_bc34__testmultiplegenomes.RAST.CDS.1585 and (Photobacterium_phosphoreum_S39_bc34__testmultiplegenomes.RAST.CDS.1584 or Photobacterium_phosphoreum_S39_bc34__testmultiplegenomes.RAST.CDS.1583).
- 3'-Phosphoadenylyl sulfate + Reduced thioredoxin => H+ + Adenosine 3',5'-bisphosphate + Sulfite + Oxidized thioredoxin in the cytosol. adenosine 3 5 bisphosphate sulfite oxidized thioredoxin oxidoreductase 3 phosphoadenosine 5 phosphosulfate forming (EC 1.8.4.8), encoded by Photobacterium_phosphoreum_S39_bc34__testmultiplegenomes.RAST.CDS.1582 or Photobacterium_phosphoreum_S39_bc34__testmultiplegenomes.RAST.CDS.1897.

Genes: Photobacterium_phosphoreum_S39_bc34__testmultiplegenomes.RAST.CDS.1585, Photobacterium_phosphoreum_S39_bc34__testmultiplegenomes.RAST.CDS.1584, Photobacterium_phosphoreum_S39_bc34__testmultiplegenomes.RAST.CDS.1583, Photobacterium_phosphoreum_S39_bc34__testmultiplegenomes.RAST.CDS.2887, Photobacterium_phosphoreum_S39_bc34__testmultiplegenomes.RAST.CDS.545, Photobacterium_phosphoreum_S39_bc34__testmultiplegenomes.RAST.CDS.1946, Photobacterium_phosphoreum_S39_bc34__testmultiplegenomes.RAST.CDS.1582, Photobacterium_phosphoreum_S39_bc34__testmultiplegenomes.RAST.CDS.1897